# Sulfur metabolism - Ottowia testudinis
KEGG pathway otd00920
Organism: Ottowia testudinis (Prokaryotes > Bacteria > Betaproteobacteria > Ottowia)
Projected from a reference pathway through KEGG orthologs, so not all of it need apply to this organism.
Class: Metabolism > Energy metabolism

## Cysteine biosynthesis, serine => cysteine (module M00021, complete in this genome)
1) L-Serine => O-Acetyl-L-serine. L-Serine + Acetyl-CoA <=> O-Acetyl-L-serine + CoA (R00586, EC 2.3.1.30). Catalysed by serine O-acetyltransferase: cysE (J1M35_07745), J1M35_10280.
2) O-Acetyl-L-serine + Hydrogen sulfide => L-Cysteine. O-Acetyl-L-serine + Hydrogen sulfide <=> L-Cysteine + Acetate (R00897, EC 2.5.1.47). Catalysed by cysteine synthase: cysK (J1M35_03735).

## Assimilatory sulfate reduction, sulfate => H2S (module M00176, partly present)
1) Sulfate <=> Adenylyl sulfate. ATP + Sulfate <=> Diphosphate + Adenylyl sulfate (R00529, EC 2.7.7.4). Catalysed by sulfate adenylyltransferase subunit 1: J1M35_09085; sulfate adenylyltransferase subunit 2: cysD (J1M35_09090).
2) Adenylyl sulfate => 3'-Phosphoadenylyl sulfate. Reaction R00509. No gene is listed for this step.
3) 3'-Phosphoadenylyl sulfate => Sulfite. Thioredoxin + 3'-Phosphoadenylyl sulfate <=> Thioredoxin disulfide + Sulfite + Adenosine 3',5'-bisphosphate (R02021, EC 1.8.4.8). Catalysed by phosphoadenosine phosphosulfate reductase: J1M35_09095.
4) Sulfite <=> Hydrogen sulfide. Hydrogen sulfide + 3 NADP+ + 3 H2O <=> Sulfite + 3 NADPH + 3 H+ (R00858, EC 1.8.1.2). Catalysed by sulfite reductase (NADPH) flavoprotein alpha-component: J1M35_09060; sulfite reductase (NADPH) hemoprotein beta-component: J1M35_09105.

## Dimethylsulfoniopropionate (DMSP) degradation, demethylation pathway, DMSP => methanethiol (module M00990, partly present)
1) S,S-Dimethyl-beta-propiothetin => 3-(Methylthio)propanoate. Reaction R10333. No gene is listed for this step.
2) 3-(Methylthio)propanoate => 3-(Methylthio)propanoyl-CoA. ATP + 3-(Methylthio)propanoate + CoA <=> AMP + Diphosphate + 3-(Methylthio)propanoyl-CoA (R10820, EC 6.2.1.44). Catalysed by 3-(methylthio)propionyl---CoA ligase: J1M35_09715.
3) 3-(Methylthio)propanoyl-CoA => 3-(Methylthio)acryloyl-CoA. 3-(Methylthio)propanoyl-CoA + Acceptor <=> 3-(Methylthio)acryloyl-CoA + Reduced acceptor (R11130, EC 1.3.99.41). Catalysed by 3-(methylsulfanyl)propanoyl-CoA dehydrogenase: J1M35_11715, J1M35_18660.
4) 3-(Methylthio)acryloyl-CoA => Methanethiol + Acetaldehyde. Reaction R10936. No gene is listed for this step.

## Further reactions
  Thiosulfate => Sulfate. Thiosulfate + 5 H2O + 8 Ferricytochrome c <=> 2 Sulfate + 8 Ferrocytochrome c + 10 H+ (R10151). Catalysed by L-cysteine S-thiosulfotransferase: soxA (J1M35_04745); L-cysteine S-thiosulfotransferase: soxX (J1M35_04750); S-sulfosulfanyl-L-cysteine sulfohydrolase: soxB (J1M35_04755); sulfane dehydrogenase subunit SoxC: soxC (J1M35_04725); sulfur-oxidizing protein SoxY: soxY (J1M35_04735); sulfur-oxidizing protein SoxZ: soxZ (J1M35_04740); S-disulfanyl-L-cysteine oxidoreductase SoxD: J1M35_04730.
  Hydrogen sulfide => Sulfur. Hydrogen sulfide + 2 Ferricytochrome c <=> Sulfur + 2 Ferrocytochrome c + 2 H+ (R09499, EC 1.8.2.3). Catalysed by sulfide dehydrogenase [flavocytochrome c] flavoprotein chain: J1M35_04685; cytochrome subunit of sulfide dehydrogenase: J1M35_04680.
  Sulfate <=> Adenylyl sulfate. ADP + Sulfate <=> Orthophosphate + Adenylyl sulfate (R00530, EC 2.7.7.5). Catalysed by sulfate adenylyltransferase (ADP) / ATP adenylyltransferase: J1M35_13205.
  O-Succinyl-L-homoserine + Hydrogen sulfide => Succinate + L-Homocysteine. O-Succinyl-L-homoserine + Hydrogen sulfide <=> L-Homocysteine + Succinate (R01288, EC 2.5.1.-). Catalysed by O-succinylhomoserine sulfhydrylase: J1M35_16050.
  Thiosulfate => Sulfite. Thiosulfate + Cyanide ion <=> Sulfite + Thiocyanate (R01931, EC 2.8.1.1). Catalysed by thiosulfate/3-mercaptopyruvate sulfurtransferase: J1M35_01620, J1M35_14300.
  L-Homoserine => O-Succinyl-L-homoserine. Succinyl-CoA + L-Homoserine <=> CoA + O-Succinyl-L-homoserine (R01777, EC 2.3.1.46). Catalysed by homoserine O-acetyltransferase/O-succinyltransferase: J1M35_20430.

## Other genes on the map
  J1M35_01735: sulfate ABC transporter substrate-binding protein [K02048]
  J1M35_02390: sulfate ABC transporter substrate-binding protein [K23163]
  cysT (J1M35_01730): sulfate ABC transporter permease subunit CysT [K02046]
  cysW (J1M35_01725): sulfate ABC transporter permease subunit CysW [K02047]
  J1M35_01720: sulfate ABC transporter ATP-binding protein [K02045; EC 7.3.2.3]
  J1M35_13865: ABC transporter substrate-binding protein [K15553]

## Modules complete in this genome
  Cysteine biosynthesis, serine => cysteine (M00021)
  Sulfur oxidation, SOX system, thiosulfate => sulfate (M00595)
  Sulfide oxidation, sulfide => sulfur (M00985)
